Organism: Brevibacillus brevis NBRC 100599, genome GCF_000010165.1 (Bacilli); 2 of 2 orthologous groups of one pathway present.

- AdhE, Succinate-semialdehyde dehydrogenase (COG1012; EC 1.2.1.16): BBR47_RS03820 (WP_012684430.1, 515 aa), BBR47_RS10785 (WP_173362200.1, 472 aa), BBR47_RS15080 (WP_015891270.1, 488 aa), BBR47_RS15295 (WP_015891315.1, 480 aa), BBR47_RS15730 (WP_015891407.1, 491 aa), BBR47_RS16360 (WP_015891537.1, 502 aa), BBR47_RS21835 (WP_015892593.1, 485 aa), BBR47_RS22845 (WP_015892800.1, 479 aa), BBR47_RS24035 (WP_015893044.1, 510 aa), BBR47_RS24925 (WP_015893215.1, 480 aa), BBR47_RS28110 (WP_015893788.1, 497 aa), BBR47_RS28220 (WP_015893811.1, 474 aa), BBR47_RS28250 (WP_015893818.1, 506 aa), BBR47_RS28735 (WP_015893915.1, 474 aa)
  (1) succinate semialdehyde + NADP(+) + H2O = succinate + NADPH + 2 H(+). (2) succinate semialdehyde + NAD(+) + H2O = succinate + NADH + 2 H(+)
- PutA, Proline dehydrogenase (COG0506; EC 1.5.5.2): BBR47_RS04960 (WP_012684658.1, 306 aa), BBR47_RS25165 (WP_015893262.1, 321 aa)
  L-proline + a quinone = (S)-1-pyrroline-5-carboxylate + a quinol + H(+)

Pathway or system: Proline degradation.
